Organism: Sphingobacterium yanglingense. Proteins placed by automatic annotation (unreviewed entries).

Member: UDP-3-O-(3-hydroxymyristoyl)glucosamine N-acyltransferase (EC 2.3.1.191). Genes: lpxD (CLV99_3575, A0A4R6W9L9)
  a UDP-3-O-[(3R)-3-hydroxyacyl]-alpha-D-glucosamine + a (3R)-hydroxyacyl-[ACP] = a UDP-2-N,3-O-bis[(3R)-3-hydroxyacyl]-alpha-D-glucosamine + holo-[ACP] + H(+) [RHEA:53836]

Pathway: LPS lipid A biosynthesis (bacterial outer membrane biogenesis) in Sphingobacterium yanglingense.
